Organism: Allorhizobium borbori. Proteins placed by automatic annotation (unreviewed entries).

Member: UDP-glucose 4-epimerase (EC 5.1.3.2). Genes: GGQ66_000018 (A0A7W6JXT4), GGQ66_002284 (A0A7W6P2D0)
  UDP-alpha-D-glucose = UDP-alpha-D-galactose [RHEA:22168]

Pathway: galactose metabolism (carbohydrate metabolism) in Allorhizobium borbori.
